# RNA processing > organelle machinery > RNA modification > C-to-U RNA editing > PPR-type RNA editing factor activities > RNA editing factor (OTP72)

Organism: Lolium perenne
Source: MapMan bin assignment (PLAZA 5.0)

Genes assigned to this bin (2):
- V3.Lp_chr3_0G24990
- V3.Lp_chr4_0G1586

Identifier: 16.11.3.3.4.26
Parent bin: RNA processing > organelle machinery > RNA modification > C-to-U RNA editing > PPR-type RNA editing factor activities
